Organism: Tepidibacillus fermentans. Proteins placed by automatic annotation (unreviewed entries).

Sub-pathway: L-histidine from 5-phospho-alpha-D-ribose 1-diphosphate
Step 1 of 9: ATP phosphoribosyltransferase (EC 2.4.2.17). Genes: hisG (EDD72_11142, A0A4R3KEP0)
  1-(5-phospho-beta-D-ribosyl)-ATP + diphosphate = 5-phospho-alpha-D-ribose 1-diphosphate + ATP [RHEA:18473]
Step 3 of 9: phosphoribosyl-AMP cyclohydrolase (EC 3.5.4.19); phosphoribosyl-ATP diphosphatase (EC 3.6.1.31). Genes: hisI (EDD72_11136, A0A4R3KEW8)
  1-(5-phospho-beta-D-ribosyl)-5'-AMP + H2O = 1-(5-phospho-beta-D-ribosyl)-5-[(5-phospho-beta-D-ribosylamino)methylideneamino]imidazole-4-carboxamide [RHEA:20049]
  1-(5-phospho-beta-D-ribosyl)-ATP + H2O = 1-(5-phospho-beta-D-ribosyl)-5'-AMP + diphosphate + H(+) [RHEA:22828]
Step 4 of 9: 1-(5-phosphoribosyl)-5-[(5-phosphoribosylamino)methylideneamino]imidazole-4-carboxamide isomerase (EC 5.3.1.16). Genes: hisA (EDD72_11138, A0A4R3KF48)
  1-(5-phospho-beta-D-ribosyl)-5-[(5-phospho-beta-D-ribosylamino)methylideneamino]imidazole-4-carboxamide = 5-[(5-phospho-1-deoxy-D-ribulos-1-ylimino)methylamino]-1-(5-phospho-beta-D-ribosyl)imidazole-4-carboxamide [RHEA:15469]
Step 5 of 9: imidazole glycerol-phosphate synthase (EC 4.3.2.10). Genes: hisF (EDD72_11137, A0A4R3KFM2)
  5-[(5-phospho-1-deoxy-D-ribulos-1-ylimino)methylamino]-1-(5-phospho-beta-D-ribosyl)imidazole-4-carboxamide + L-glutamine = D-erythro-1-(imidazol-4-yl)glycerol 3-phosphate + 5-amino-1-(5-phospho-beta-D-ribosyl)imidazole-4-carboxamide + L-glutamate + H(+) [RHEA:24793]
Step 5 of 9: imidazole glycerol-phosphate synthase (EC 4.3.2.10); glutaminase (EC 3.5.1.2). Genes: hisH (EDD72_11139, A0A4R3KGK6)
  5-[(5-phospho-1-deoxy-D-ribulos-1-ylimino)methylamino]-1-(5-phospho-beta-D-ribosyl)imidazole-4-carboxamide + L-glutamine = D-erythro-1-(imidazol-4-yl)glycerol 3-phosphate + 5-amino-1-(5-phospho-beta-D-ribosyl)imidazole-4-carboxamide + L-glutamate + H(+) [RHEA:24793]
  L-glutamine + H2O = L-glutamate + NH4(+) [RHEA:15889]
Step 6 of 9: imidazoleglycerol-phosphate dehydratase (EC 4.2.1.19). Genes: hisB (EDD72_11140, A0A4V2USK7)
  D-erythro-1-(imidazol-4-yl)glycerol 3-phosphate = 3-(imidazol-4-yl)-2-oxopropyl phosphate + H2O [RHEA:11040]
Step 7 of 9: histidinol-phosphate transaminase (EC 2.6.1.9). Genes: hisC (EDD72_11347, A0A4R3KEA4)
  L-histidinol phosphate + 2-oxoglutarate = 3-(imidazol-4-yl)-2-oxopropyl phosphate + L-glutamate [RHEA:23744]
Step 8 of 9: histidinol-phosphatase (EC 3.1.3.15). Genes: EDD72_11135 (A0A4R3KEV2), EDD72_10842 (A0A4V6NYZ5)
  L-histidinol phosphate + H2O = L-histidinol + phosphate [RHEA:14465]
Step 9 of 9: histidinol dehydrogenase (EC 1.1.1.23). Genes: hisD (EDD72_11141, A0A4R3KFH6)
  L-histidinol + 2 NAD(+) + H2O = L-histidine + 2 NADH + 3 H(+) [RHEA:20641]

Not placed at a step:
Other members. Genes: hisZ (EDD72_11143, A0A4R3KFA3)

Pathway: L-histidine biosynthesis (amino-acid biosynthesis) in Tepidibacillus fermentans.
